Malonyl-CoA biosynthesis in Sphingomonas ginsenosidivorax

Class: Lipid metabolism. Proteins placed by automatic annotation (unreviewed entries).

Sub-pathway: malonyl-CoA from acetyl-CoA
Step 1 of 1: biotin carboxylase (EC 6.3.4.14). Genes: accC (FSB78_07265, A0A5C6UDM4)
  N(6)-biotinyl-L-lysyl-[protein] + hydrogencarbonate + ATP = N(6)-carboxybiotinyl-L-lysyl-[protein] + ADP + phosphate + H(+) [RHEA:13501]
Step 1 of 1: acetyl-CoA carboxytransferase (EC 2.1.3.15). Genes: accA (FSB78_11585, A0A5C6UFF7), accD (FSB78_08650, A0A5C6UFJ7)
  N(6)-carboxybiotinyl-L-lysyl-[protein] + acetyl-CoA = N(6)-biotinyl-L-lysyl-[protein] + malonyl-CoA [RHEA:54728]
